7-cyano-7-deazaguanine biosynthesis in Acinetobacter populi

Class: Purine metabolism. Proteins placed by automatic annotation (unreviewed entries).

Member: 6-carboxytetrahydropterin synthase (EC 4.1.2.50). Genes: CAP51_07005 (A0A1Z9YZ46)
  7,8-dihydroneopterin 3'-triphosphate + H2O = 6-carboxy-5,6,7,8-tetrahydropterin + triphosphate + acetaldehyde + 2 H(+) [RHEA:27966]
Member: 7-carboxy-7-deazaguanine synthase (EC 4.3.99.3). Genes: queE (CAP51_00650, A0A1Z9Z135)
  6-carboxy-5,6,7,8-tetrahydropterin + H(+) = 7-carboxy-7-carbaguanine + NH4(+) [RHEA:27974]
Member: 7-cyano-7-deazaguanine synthase (EC 6.3.4.20). Genes: queC (CAP51_00655, A0A1Z9Z140)
  7-carboxy-7-carbaguanine + NH4(+) + 2 ATP = 7-cyano-7-carbaguanine + 2 AMP + 2 diphosphate + 2 H(+) [RHEA:27982]
